A KEGG organism pathway
Organism: Actinomyces howellii (Prokaryotes > Bacteria > Actinomycetota > Actinomyces)
The steps and any description are KEGG's general ones. This genome's genes are matched to them by orthology.

Reactions:
Catechol => 2-Hydroxymuconate semialdehyde. Catechol + Oxygen <=> 2-Hydroxymuconate semialdehyde (R00816, EC 1.13.11.2). Catalysed by catechol 2,3-dioxygenase: catE (NCTC11636_02247).
3-Sulfocatechol => 2-Hydroxymuconate. 3-Sulfocatechol + Oxygen + H2O <=> 2-Hydroxymuconate + Sulfite (R07795, EC 1.13.11.2). Catalysed by catechol 2,3-dioxygenase: catE.

This pathway is Benzoate degradation - Actinomyces howellii.
KEGG pathway ahw00362
Class: Metabolism > Xenobiotics biodegradation and metabolism
